IMP biosynthesis via salvage pathway in Methanobrevibacter olleyae

Class: Purine metabolism. Proteins placed by automatic annotation (unreviewed entries).

Sub-pathway: IMP from hypoxanthine
Step 1 of 1: hypoxanthine phosphoribosyltransferase (EC 2.4.2.8). Genes: hpt (YLM1_1512, A0A126R264)
  IMP + diphosphate = hypoxanthine + 5-phospho-alpha-D-ribose 1-diphosphate [RHEA:17973]
  GMP + diphosphate = guanine + 5-phospho-alpha-D-ribose 1-diphosphate [RHEA:25424]
